KBase model GCF_000020065.1: genome-scale metabolic model of Metamycoplasma arthritidis 158L3-1

The model has 631 reactions, 614 metabolites and 214 genes. Metabolites by compartment: cytosol 571, extracellular space 43.
The model file names no subsystems; reactions are grouped by the subsystem or pathway that their identifiers have in BiGG, VMH, KEGG or MetaCyc, so a group may be only a fragment of its pathway.

Subsystems (reactions, genes):
- Reactions with no subsystem: 148, 145
- Exchange and demand reactions: 44, 0
- Glycerophospholipid metabolism: 34, 6
- Purine metabolism: 33, 8
- Pyrimidine metabolism: 30, 15
- Transport: 30, 4
- Porphyrin and chlorophyll metabolism: 16, 1
- Lipopolysaccharide biosynthesis: 16, 0
- Pantothenate and CoA biosynthesis: 13, 1
- Terpenoid backbone biosynthesis: 13, 0
- Nicotinate and nicotinamide metabolism: 11, 5
- Ubiquinone and other terpenoid-quinone biosynthesis: 11, 0
- Glycolysis / Gluconeogenesis: 10, 9
- Pentose phosphate pathway: 10, 7
- Lipopolysaccharide Biosynthesis / Recycling: 10, 0
- Riboflavin metabolism: 9, 1
- Transport, Inner Membrane: 7, 4
- Valine, leucine and isoleucine degradation: 7, 0
- Glycine, serine and threonine metabolism: 6, 1
- Inorganic Ion Transport and Metabolism: 5, 3
- Arginine and proline metabolism: 5, 2
- Cysteine and methionine metabolism: 5, 2
- Lysine biosynthesis: 5, 0
- Pyruvate metabolism: 5, 1
- Phenylalanine metabolism: 5, 0
- Phenylalanine, tyrosine and tryptophan biosynthesis: 5, 0
- Alanine, aspartate and glutamate metabolism: 5, 0
- One carbon pool by folate: 4, 1
- Benzoate degradation: 4, 2
- Propanoate metabolism: 4, 1
- Folate biosynthesis: 4, 0
- Fatty acid biosynthesis: 4, 0
- Valine, leucine and isoleucine biosynthesis: 4, 0
- Cofactor and Prosthetic Group Biosynthesis: 4, 0
- Thiamine metabolism: 4, 0
- Amino sugar and nucleotide sugar metabolism: 4, 0
- Histidine metabolism: 4, 0
- Nitrogen metabolism: 4, 0
- Streptomycin biosynthesis: 4, 0
- Vitamin B6 metabolism: 3, 1
- Tryptophan metabolism: 3, 0
- Pentose and glucuronate interconversions: 3, 0
- D-Arginine and D-ornithine metabolism: 3, 0
- Peptidoglycan biosynthesis: 3, 0
- Fatty Acid Degradation: 3, 0
- Citrate cycle (TCA cycle): 3, 0
- Oxidative Phosphorylation: 2, 1
- Glutathione metabolism: 2, 4
- Carbon fixation in photosynthetic organisms: 2, 2
- Cell Envelope Biosynthesis: 2, 0
- Methane metabolism: 2, 0
- Caffeine metabolism: 2, 0
- Fatty Acid Metabolism: 2, 0
- Ascorbate and aldarate metabolism: 2, 0
- D-Glutamine and D-glutamate metabolism: 2, 0
- Lipid A-core biosynthesis (E. coli K-12): 2, 0
- Valine, leucine, and isoleucine metabolism: 2, 0
- superpathway of chorismate metabolism: 2, 0
- (aminomethyl)phosphonate degradation: 1, 1
- Taurine and hypotaurine metabolism: 1, 1
- Transport, Vacuolar: 1, 0
- superpathway of phospholipid biosynthesis I (bacteria): 1, 2
- Lysine degradation: 1, 0
- ATP biosynthesis: 1, 6
- Glycerolipid metabolism: 1, 1
- Channel-type facilitator: 1, 2
- Nucleotide Metabolism: 1, 1
- Alternate Carbon Metabolism: 1, 0
- Transport, extracellular: 1, 0
- Pyridoxine Metabolism: 1, 0
- superpathway of branched chain amino acid biosynthesis: 1, 0
- L-malate degradation I: 1, 0
- Toluene degradation: 1, 0
- Alanine and Aspartate Metabolism: 1, 0
- trehalose biosynthesis I: 1, 0
- UTP and CTP dephosphorylation II: 1, 0
- L-lysine biosynthesis I: 1, 0
- Synthesis and degradation of ketone bodies: 1, 0
- Sulfur metabolism: 1, 0
- Fatty acid synthesis: 1, 0
- Citric Acid Cycle: 1, 0
- Threonine and Lysine Metabolism: 1, 0
- Chloroalkane and chloroalkene degradation: 1, 0
- beta-Alanine metabolism: 1, 0
- Glyoxylate and dicarboxylate metabolism: 1, 0
- Cell wall biosynthesis: 1, 0
- Aminobenzoate degradation: 1, 0
- Starch and sucrose metabolism: 1, 0
- hydrogen oxidation II (aerobic, NAD): 1, 0
- D-arabinose degradation II: 1, 0
- superpathway of purines degradation in plants: 1, 0
- Nucleotides and nucleic acids: 1, 0
- L-isoleucine degradation I: 1, 0
- superpathway of purine nucleotides de novo biosynthesis II: 1, 0
- Tyrosine metabolism: 1, 0
- Teichoic acid biosynthesis: 1, 0
- D-Alanine metabolism: 1, 0
- Nucleotide Salvage Pathway: 1, 0

Biomass reaction GramNegativeBiomass auto biomass: 35.5403 H2O + 40.1102 ATP + 0.00309647 NAD + 0.00309647 NADP + 0.00309647 CoA + 0.00309647 FAD + 0.00309647 Pyridoxal phosphate + 0.00309647 S-Adenosyl-L-methionine + 0.219088 L-Glutamate + 0.00309647 Heme + 0.00309647 Mn2+ + 0.50987 Glycine + 0.00309647 Zn2+ + 0.427934 L-Alanine + 0.135407 GTP + 0.285438 L-Lysine + 0.200831 L-Aspartate + 0.00309647 GSH + 0.00309647 Sulfate + 0.246697 L-Arginine + 0.0841036 CTP + 0.219088 L-Glutamine + 0.179456 L-Serine + 0.00309647 TPP + 0.00309647 Cu2+ + 0.127801 L-Methionine + 0.0908319 UTP + 0.00309647 Ca2+ + 0.0472019 L-Tryptophan + 0.154519 L-Phenylalanine + 0.120677 L-Tyrosine + 0.0761465 L-Cysteine + 0.00309647 Tetrahydrofolate + 0.00309647 Cl- + 0.375389 L-Leucine + 0.0222091 dATP + 0.00309647 Putrescine + 0.0792636 L-Histidine + 0.184355 L-Proline + 0.200831 L-Asparagine + 0.00309647 Co2+ + 0.352233 L-Valine + 0.211073 L-Threonine + 0.00309647 Calomide + 0.00309647 10-Formyltetrahydrofolate + 0.00309647 K+ + 0.00309647 Riboflavin + 0.00983866 dGTP + 0.00309647 Mg + 0.00309647 Spermidine + 0.241799 L-Isoleucine + 0.00309647 5-Methyltetrahydrofolate + 0.00983866 dCTP + 0.0222091 TTP + 0.00309647 Siroheme + 0.0250106 Bactoprenyl diphosphate + 0.00309647 Fe2+ + 0.00309647 fe3 + 0.00309647 ACP + 0.00309647 2-Demethylmenaquinone 8 + 0.0250106 core oligosaccharide lipid A + 0.00309647 Menaquinone 8 + 0.010648 phosphatidylethanolamine dioctadecanoyl + 0.010648 Phosphatidylglycerol dioctadecanoyl + 0.00309647 Ubiquinone-8 + 0.0250106 Peptidoglycan polymer (n subunits) + 0.010648 Diisoheptadecanoylphosphatidylethanolamine + 0.010648 Dianteisoheptadecanoylphosphatidylethanolamine + 0.010648 Diisoheptadecanoylphosphatidylglycerol + 0.010648 Dianteisoheptadecanoylphosphatidylglycerol + 0.010648 Stearoylcardiolipin (B. subtilis) + 0.010648 Isoheptadecanoylcardiolipin (B. subtilis) + 0.010648 Anteisoheptadecanoylcardiolipin (B. subtilis) + Protein biosynthesis + DNA replication + RNA transcription => 40 ADP + 39.9969 Phosphate + 0.484614 PPi + 40 H+ + 0.00309647 Dimethylbenzimidazole + 0.00309647 Cobinamide + Biomass + 0.00309647 apo-ACP + 0.0250106 Peptidoglycan polymer (n-1 subunits)